Terpenoid biosynthesis in Sporothrix brasiliensis 5110

Class: Secondary metabolite biosynthesis. Proteins placed by automatic annotation (unreviewed entries).

Other members. Genes: SPBR_08633 (A0A0C2IAQ1)
